Organism: Cecembia rubra. Proteins placed by automatic annotation (unreviewed entries).

Sub-pathway: L-histidine from 5-phospho-alpha-D-ribose 1-diphosphate
Step 1 of 9: ATP phosphoribosyltransferase (EC 2.4.2.17). Genes: hisG (CLV48_101765, A0A2P8EEE2)
  1-(5-phospho-beta-D-ribosyl)-ATP + diphosphate = 5-phospho-alpha-D-ribose 1-diphosphate + ATP [RHEA:18473]
Step 3 of 9: phosphoribosyl-AMP cyclohydrolase (EC 3.5.4.19); phosphoribosyl-ATP diphosphatase (EC 3.6.1.31). Genes: hisI (CLV48_102303, A0A2P8EAM3)
  1-(5-phospho-beta-D-ribosyl)-5'-AMP + H2O = 1-(5-phospho-beta-D-ribosyl)-5-[(5-phospho-beta-D-ribosylamino)methylideneamino]imidazole-4-carboxamide [RHEA:20049]
  1-(5-phospho-beta-D-ribosyl)-ATP + H2O = 1-(5-phospho-beta-D-ribosyl)-5'-AMP + diphosphate + H(+) [RHEA:22828]
Step 4 of 9: 1-(5-phosphoribosyl)-5-[(5-phosphoribosylamino)methylideneamino]imidazole-4-carboxamide isomerase (EC 5.3.1.16). Genes: hisA (CLV48_10844, A0A2P8E0D2), hisA (CLV48_102301, A0A2P8EAL2)
  1-(5-phospho-beta-D-ribosyl)-5-[(5-phospho-beta-D-ribosylamino)methylideneamino]imidazole-4-carboxamide = 5-[(5-phospho-1-deoxy-D-ribulos-1-ylimino)methylamino]-1-(5-phospho-beta-D-ribosyl)imidazole-4-carboxamide [RHEA:15469]
Step 5 of 9: imidazole glycerol-phosphate synthase (EC 4.3.2.10). Genes: CLV48_102135 (A0A2P8EA35), hisF (CLV48_102302, A0A2P8EAI6)
  5-[(5-phospho-1-deoxy-D-ribulos-1-ylimino)methylamino]-1-(5-phospho-beta-D-ribosyl)imidazole-4-carboxamide + L-glutamine = D-erythro-1-(imidazol-4-yl)glycerol 3-phosphate + 5-amino-1-(5-phospho-beta-D-ribosyl)imidazole-4-carboxamide + L-glutamate + H(+) [RHEA:24793]
Step 5 of 9: imidazole glycerol-phosphate synthase (EC 4.3.2.10); glutaminase (EC 3.5.1.2). Genes: hisH (CLV48_102134, A0A2P8EA31), hisH (CLV48_102300, A0A2P8EAK1)
  5-[(5-phospho-1-deoxy-D-ribulos-1-ylimino)methylamino]-1-(5-phospho-beta-D-ribosyl)imidazole-4-carboxamide + L-glutamine = D-erythro-1-(imidazol-4-yl)glycerol 3-phosphate + 5-amino-1-(5-phospho-beta-D-ribosyl)imidazole-4-carboxamide + L-glutamate + H(+) [RHEA:24793]
  L-glutamine + H2O = L-glutamate + NH4(+) [RHEA:15889]
Step 6 of 9: imidazoleglycerol-phosphate dehydratase (EC 4.2.1.19); histidinol-phosphatase (EC 3.1.3.15). Genes: hisB (CLV48_101762, A0A2P8EEG5)
  D-erythro-1-(imidazol-4-yl)glycerol 3-phosphate = 3-(imidazol-4-yl)-2-oxopropyl phosphate + H2O [RHEA:11040]
  L-histidinol phosphate + H2O = L-histidinol + phosphate [RHEA:14465]
Step 7 of 9: histidinol-phosphate transaminase (EC 2.6.1.9). Genes: hisC (CLV48_101763, A0A2P8EEC7)
  L-histidinol phosphate + 2-oxoglutarate = 3-(imidazol-4-yl)-2-oxopropyl phosphate + L-glutamate [RHEA:23744]
Step 9 of 9: histidinol dehydrogenase (EC 1.1.1.23). Genes: hisD (CLV48_101764, A0A2P8EEC2)
  L-histidinol + 2 NAD(+) + H2O = L-histidine + 2 NADH + 3 H(+) [RHEA:20641]

Pathway: L-histidine biosynthesis (amino-acid biosynthesis) in Cecembia rubra.
